S-adenosyl-L-methionine biosynthesis in Thermogemmatispora tikiterensis

Class: Amino-acid biosynthesis. Proteins placed by automatic annotation (unreviewed entries).

Sub-pathway: S-adenosyl-L-methionine from L-methionine
Step 1 of 1: methionine adenosyltransferase (EC 2.5.1.6). Genes: metK (A4R35_07125, A0A328VGR9)
  L-methionine + ATP + H2O = S-adenosyl-L-methionine + phosphate + diphosphate [RHEA:21080]
